Peptidyl-diphthamide biosynthesis in Tichodroma muraria

Class: Protein modification. Proteins placed by automatic annotation (unreviewed entries).

Member: 2-(3-amino-3-carboxypropyl)histidine synthase (EC 2.5.1.108). Genes: Dph1 (TICMUR_R03247, A0A850ZCP7)
  L-histidyl-[translation elongation factor 2] + S-adenosyl-L-methionine = 2-[(3S)-amino-3-carboxypropyl]-L-histidyl-[translation elongation factor 2] + S-methyl-5'-thioadenosine + H(+) [RHEA:36783]
Other members. Genes: Dph2 (TICMUR_R08577, A0A850ZBA7)
